MapMan bin: RNA biosynthesis > transcriptional regulation > B3  transcription factor superfamily > transcription factor (RAV/NGATHA)
Species: Tripterygium wilfordii
Database: MapMan bin assignment (PLAZA 5.0)
Identifier: 15.5.5.3
Parent bin: RNA biosynthesis > transcriptional regulation > B3  transcription factor superfamily

Genes assigned to this bin (10):
- TWI14G1039
- TWI15G0891
- TWI31G0981
- TWI34G0840
- TWI53G1440
- TWI59G0908
- TWI60G1419
- TWI63G1356
- TWI77G0975
- TWI79G1296
